CTP biosynthesis via de novo pathway in Natrinema hispanicum

Class: Pyrimidine metabolism. Proteins placed by automatic annotation (unreviewed entries).

Sub-pathway: UDP from UMP (UMPK route)
Step 1 of 1: UMP kinase (EC 2.7.4.22). Genes: pyrH (SAMN04488694_103121, A0A1I0B6K6)
  UMP + ATP = UDP + ADP [RHEA:24400]

Sub-pathway: CTP from UDP
Step 2 of 2: CTP synthase (glutamine hydrolyzing) (EC 6.3.4.2). Genes: pyrG (SAMN04488694_11674, A0A1I0I4B2)
  UTP + L-glutamine + ATP + H2O = CTP + L-glutamate + ADP + phosphate + 2 H(+) [RHEA:26426]
  UTP + NH4(+) + ATP = CTP + ADP + phosphate + 2 H(+) [RHEA:16597]
  L-glutamine + H2O = L-glutamate + NH4(+) [RHEA:15889]
